A KEGG organism pathway
Organism: Halioglobus sp. Uisw_031 (Prokaryotes > Bacteria > other Gammaproteobacteria > Halioglobus)
The steps and any description are KEGG's general ones. This genome's genes are matched to them by orthology.
Only part of this genome's gene assignments is listed here.

Reactions:
* Orotate + 5-Phospho-alpha-D-ribose 1-diphosphate <=> Orotidine 5'-phosphate. Orotidine 5'-phosphate + Diphosphate <=> Orotate + 5-Phospho-alpha-D-ribose 1-diphosphate (R01870, EC 2.4.2.10). Catalysed by orotate phosphoribosyltransferase: pyrE (ABXT62_16470).
* UMP <=> UDP. ATP + UMP <=> ADP + UDP (R00158, EC 2.7.4.22). Catalysed by uridylate kinase: pyrH (ABXT62_11950).
* dCTP => dUTP. dCTP + H2O <=> dUTP + Ammonia (R02325, EC 3.5.4.13). Catalysed by dCTP deaminase: dcd (ABXT62_12210).

This pathway is Pyrimidine metabolism - Halioglobus sp. Uisw_031.
KEGG pathway haui00240
Class: Metabolism > Nucleotide metabolism
